FMN biosynthesis in Salinicoccus kekensis

Class: Cofactor biosynthesis. Proteins placed by automatic annotation (unreviewed entries).

Sub-pathway: FMN from riboflavin (ATP route)
Step 1 of 1: riboflavin kinase (EC 2.7.1.26); FAD synthase (EC 2.7.7.2). Genes: SAMN05878391_0269 (A0A285U8N1)
  riboflavin + ATP = FMN + ADP + H(+) [RHEA:14357]
  FMN + ATP + H(+) = FAD + diphosphate [RHEA:17237]
